Transport, Outer Membrane in Octadecabacter arcticus 238
Subsystem of EMBL GEMs Octadecabacter arcticus 238, a genome-scale metabolic model of Octadecabacter arcticus 238. It holds 16 reactions and 6 genes.
The model file names no subsystems; reactions are grouped by the subsystem or pathway that their identifiers have in BiGG, VMH, KEGG or MetaCyc, so a group may be only a fragment of its pathway.

1. 4-hydroxybenzaldehyde transport via diffusion (extracellular to periplasm)
   4-Hydroxybenzaldehyde [extracellular space] ⇌ 4-Hydroxybenzaldehyde [periplasm]
   Genes: WP_015493645.1

2. 4-Hydroxybenzoate transport (extracellular)
   4-Hydroxybenzoate [extracellular space] ⇌ 4-Hydroxybenzoate [periplasm]
   Genes: WP_015493645.1

3. Butanol transport via diffusion (extracellular to periplasm)
   Butanol [extracellular space] ⇌ Butanol [periplasm]
   Genes: WP_015493645.1

4. Benzaldehyde transport via diffusion (Extra-organism to periplasm)
   Benzaldehyde [periplasm] ⇌ Benzaldehyde [extracellular space]
   Genes: WP_015493645.1

5. Guanine transport via diffusion (extracellular to periplasm)
   Guanine [extracellular space] ⇌ Guanine [periplasm]
   Genes: WP_015493645.1

6. Bicarbonate transport via diffusion (extracellular to periplasm)
   Bicarbonate [extracellular space] ⇌ Bicarbonate [periplasm]

7. 4-hydroxyphenylacetate transport via diffusion (extracellular to periplasm)
   4-Hydroxyphenylacetate [extracellular space] ⇌ 4-Hydroxyphenylacetate [periplasm]
   Genes: WP_015496461.1

8. KDO(2)-lipid IV A transport via vector (periplasm to extracellular)
   KDO(2)-lipid IV(A) [periplasm] → KDO(2)-lipid IV(A) [extracellular space]

9. Oxalate:Formate antiporter (extracellular to periplasm)
   Oxalate [extracellular space] ⇌ Oxalate [periplasm]
   Genes: WP_015493645.1

10. Salmochelin S4 Fe III transport via ton system extracellular
   H+ [periplasm] + Salmochelin-S4-Fe-III [extracellular space] → H+ [cytosol] + Salmochelin-S4-Fe-III [periplasm]

11. Toluene  outer membrane porin transport
   Toluene [extracellular space] ⇌ Toluene [periplasm]
   Genes: WP_015493645.1

12. Vanillate transport via diffusion  extracellular to periplasm
   Vanillate [extracellular space] ⇌ Vanillate [periplasm]

13. Novobiocin transport via diffusion (extracellular to periplasm)
   Novobiocin [extracellular space] ⇌ Novobiocin [periplasm]
   Genes: none (spontaneous)

14. Novobiocin transport via TolC system
   H+ [periplasm] + Novobiocin [periplasm] → H+ [cytosol] + Novobiocin [extracellular space]
   Genes: (WP_015494362.1 and WP_015495880.1 and WP_015495881.1) or (WP_015494362.1 and WP_015495880.1 and WP_015497335.1)

15. Rifampin transport via diffusion (extracellular to periplasm)
   Rifampin [extracellular space] ⇌ Rifampin [periplasm]
   Genes: none (spontaneous)

16. Rifampin transport via TolC system
   H+ [periplasm] + Rifampin [periplasm] → H+ [cytosol] + Rifampin [extracellular space]
   Genes: (WP_015494362.1 and WP_015495880.1 and WP_015495881.1) or (WP_015494362.1 and WP_015495880.1 and WP_015497335.1)